Lipoprotein biosynthesis (N-acyl transfer) in Nonlabens xylanidelens

Class: Protein modification. Proteins placed by automatic annotation (unreviewed entries).

Member: apolipoprotein N-acyltransferase (EC 2.3.1.269). Genes: lnt (LY01_02807, A0A2S6IET0)
  N-terminal S-1,2-diacyl-sn-glyceryl-L-cysteinyl-[lipoprotein] + a glycerophospholipid = N-acyl-S-1,2-diacyl-sn-glyceryl-L-cysteinyl-[lipoprotein] + a 2-acyl-sn-glycero-3-phospholipid + H(+) [RHEA:48228]
